One subsystem of EMBL GEMs Thermosyntropha lipolytica DSM 11003, a genome-scale metabolic model of Thermosyntropha lipolytica DSM 11003: 6 reactions and 4 genes.
The model file names no subsystems; reactions are grouped by the subsystem or pathway that their identifiers have in BiGG, VMH, KEGG or MetaCyc, so a group may be only a fragment of its pathway.

- N2-Acetyl-L-ornithine + H2O => Acetate + L Ornithine in the cytosol. Acetylornithine deacetylase (EC 3.5.1.14, 3.5.1.16), no gene assigned.
- Carbamoyl phosphate + L Ornithine <=> L-Citrulline + H+ + Phosphate in the cytosol. Ornithine carbamoyltransferase (EC 2.1.3.3), encoded by WP_073089424.1.
- (R)-2,3-Dihydroxy-3-methylpentanoate => H2O + R 2 Oxo 3 methylpentanoate in the cytosol. Dihydroxy acid dehydratase  2 3 dihydroxy 3 methylpentanoate, encoded by WP_073089392.1.
- H2O + L-Isoleucine + NAD+ <=> H+ + NADH + Ammonium + R 2 Oxo 3 methylpentanoate in the cytosol. Isoleucine dehydrogenase (EC 1.4.1.20, 1.4.1.9), no gene assigned.
- L-Glutamate + 3-(Imidazol-4-yl)-2-oxopropyl phosphate => 2-Oxoglutarate + H+ + L-Histidinol phosphate in the cytosol. Histidinol phosphate transaminase (EC 2.6.1.9), encoded by WP_073089730.1.
- H+ + H2O + 1-(5-Phosphoribosyl)-AMP => 1-(5-Phosphoribosyl)-5-[(5-phosphoribosylamino)methylideneamino]imidazole-4-carboxamide in the cytosol. Phosphoribosyl AMP cyclohydrolase (EC 3.5.4.19), encoded by WP_073088733.1.

Subsystem: Amino acids and related molecules